16S rRNA modification in Microbacter sp. GSS18

Genome GCA_029319145.1 (Bacteroidota); 11 of 16 orthologous groups present.

- RsmA, 16S rRNA A1518 and A1519 N6-dimethyltransferase RsmA/KsgA/DIM1 (COG0030; EC 2.1.1.182): P0L94_02205 (WES64895.1, 281 aa)
- RsmB, 16S rRNA C967 or C1407 C5-methylase, RsmB/RsmF family (COG0144; EC 2.1.1.176): P0L94_05255 (WES65475.1, 456 aa)
- RsmC, 16S rRNA G1207 or 23S rRNA G1835 methylase RsmC/RlmG (COG2813; EC 2.1.1.172;EC 2.1.1.174): P0L94_02045 (WES64863.1, 372 aa), P0L94_06970 (WES65806.1, 213 aa)
- RsmD, 16S rRNA G966 N2-methylase RsmD (COG0742; EC 2.1.1.171): P0L94_03760 (WES65193.1, 184 aa)
- RsmE, 16S rRNA U1498 N3-methylase RsmE (COG1385; EC 2.1.1.193): P0L94_04535 (WES65341.1, 243 aa)
- RsmG, 16S rRNA G527 N7-methylase RsmG (COG0357; EC 2.1.1.170): P0L94_14150 (WES63601.1, 207 aa)
- RmsH, 16S rRNA C1402 N4-methylase RsmH (COG0275; EC 2.1.1.199): P0L94_06220 (WES65663.1, 318 aa)
- RsmI, 16S rRNA C1402 (ribose-2'-O) methylase RsmI (COG0313; EC 2.1.1.198): P0L94_02190 (WES64892.1, 274 aa)
- RimM, 16S rRNA maturation factor RimM (COG0806): P0L94_03875 (WES65214.1, 222 aa)
- RsuA, 16S rRNA U516 or 23S rRNA U2605 pseudouridylate synthase RsuA (COG1187; EC 5.4.99.19): P0L94_06620 (WES65741.1, 268 aa)
- YbeY, 16S rRNA maturation RNase YbeY (COG0319): P0L94_04550 (WES65344.1, 156 aa)
Not found in this genome: IMP4 (COG2136), Nop10 (COG2260), Tsr3 (COG2042), GAR1 (COG3277), RlmE (COG0293)
